Pathway: Polyketide sugar unit biosynthesis - Brucella ceti TE28753-12
KEGG pathway bcee00523
Organism: Brucella ceti TE28753-12 (Prokaryotes > Bacteria > Alphaproteobacteria > Brucella)
Projected from a reference pathway through KEGG orthologs, so not all of it need apply to this organism.
Only part of this genome's gene assignments is listed here.
Class: Metabolism > Metabolism of terpenoids and polyketides

dTDP-6-deoxy-L-Tal biosynthesis, Glc-1P => dTDP-6-deoxy-L-Tal (module M01022, partly present)
1. D-Glucose 1-phosphate => dTDP-glucose. Reaction R02328.
2. dTDP-glucose => dTDP-4-oxo-6-deoxy-D-glucose. dTDP-glucose <=> dTDP-4-oxo-6-deoxy-D-glucose + H2O (R06513, EC 4.2.1.46). Catalysed by dTDP-glucose 4,6-dehydratase: V568_200493.
3. dTDP-4-oxo-6-deoxy-D-glucose <=> dTDP-4-dehydro-beta-L-rhamnose (R06514, EC 5.1.3.13). Catalysed by dTDP-4-dehydrorhamnose 3,5-epimerase: rfbC (V568_200929).
4. dTDP-4-dehydro-beta-L-rhamnose => dTDP-6-deoxy-beta-L-talose. Reaction R10190 or R02776.
